Organism: Oryza barthii
Source: ObarthiiCyc enzyme list, placed on PMN pathways by enzyme name (computationally predicted pathway/genome database)

Reactions in order:
1. (2S)-eriodictyol + NADPH + 2 H+ => luteoforol + NADP+ (EC 1.1.1.234)
   no enzyme is linked to this step in the database
2. luteoforol + dioxygen + 2-oxoglutarate + H+ => luteolinidin + succinate + CO2 + 2 H2O (EC 1.14.20.-)
   no enzyme is linked to this step in the database
3. UDP-α-D-glucose + luteolinidin => luteolinidin 5-O-glucoside + UDP + 2 H+ (EC 2.4.1.-)
   enzyme: luteolinidin 5-O-glucosyltransferase, encoded by OBART06G13890, OBART09G14390, OBART07G15440, OBART07G15860, OBART10G03260, OBART01G30000, OBART01G30050, OBART01G30070, OBART01G30080, OBART01G30110, OBART05G23410, OBART05G23420, OBART05G23430, OBART05G23440, OBART05G23460, OBART05G23470

Genes (16): OBART06G13890, OBART09G14390, OBART07G15440, OBART07G15860, OBART10G03260, OBART01G30000, OBART01G30050, OBART01G30070, OBART01G30080, OBART01G30110, OBART05G23410, OBART05G23420, OBART05G23430, OBART05G23440, OBART05G23460, OBART05G23470

This is the pathway luteolinidin 5-O-glucoside biosynthesis

Identifier: PWY-7252
Pathway class: Anthocyanin Biosynthesis
Linked pathways: (2S)-eriodictyol -> luteolin biosynthesis
Expected taxonomic range: Viridiplantae
Expected taxonomic range: Viridiplantae
References: PMID 11402179, 15944692, 16832053, 12667486, 20458497

Summary (from the reference record of this pathway):
Anthocyanins can be divided in two groups, the common 3-hydroxyanthocyanins which bear a hydroxyl group at the 3-position of the C-ring and the rare 3-deoxyanthocyanidins which are lacking this hydroxyl group. 3-Deoxyanthocyanidins are found mostly in mosses and ferns and have been reported in higher plants especially in the New World angiosperm families Gesneriaceae and Bignoniaceae and some members of the Poaceae such as maize, sorghum and sugarcane. In the highly developed Gesneriaceae species the 3-deoxyanthocyanidins are mostly involved in providing orange-red to scarlet flower colors which have been discussed as attractants for bird pollinators. In addition, they are known to be induced as phytoalexins in response to pathogenic attacks in apple and sorghum [PMID 12667486]. The occurrence of the 3-deoxyanthocyanidins apigeninidin and luteolinidin (this pathway) has been reported from petals of Sinningia cardinalis and silk tissue of maize. Both 3-deoxyanthocyanidins are precursors to the corresponding 5-O-glucosides, i.e. apigeninidin 5-O-glucoside (see apigeninidin 5-O-glucoside biosynthesis) and luteolinidin 5-O-glucoside (this pathway) and the polymerized phlobaphenes in maize [PMID 11402179]. The first committed step of the pathway is the reduction of the respective flavanones forming flavan 4-ols. The structures of the flavan 4-ols have been questioned and a retrodihydrochalcone structure (2,4,4',6-tetrahydroxydihydrochalcone) proposed instead. However, further research is needed to address this question in more detail. Eriodictyol is the flavanone that starts the luteolinidin 5-O-glucoside biosynthesis. The flavanone 4-reductase catalyzing this reaction has been purified and characterized from Sinningia and maize. It could be demonstrated that the enzyme had a dual activity as it also accepted dihydroflavonols, hence acted as dihydroflavonol 4-reductase (DFR)/flavanone 4-reductase (FNR). The formation of 3-deoxyanthocyanins is influenced by the activity of the flavonoid 3-hydroxylase (F3H), an enzyme involved in the formation of 3-hydroxyanthocyanins, which also competes for the available flavanones. Is the F3H inhibited, e.g in prohexadione-calcium treated Malus [PMID 12667486] or naturally absent or suppressed in certain genotypes the flavanone 4-reductase directs the substrate flow towards the 3-deoxyanthocyanin biosynthesis as no flavan-3,4-diols are available for the dihydroflavonol 4-reductase to act on. The specific anthocyanidin synthase activity which converts the flavanones (here luteoforol) to the 3-deoxyanthocyanidins, i.e. luteolinidin has been shown to be expressed in petals of Sinningia but has not yet been purified and characterized. The final step in the pathway is the formation of the 5-O-glucosides which is catalyzed by the 3-deoxyanthocyanin 5-Oglucosyltransferase. This enzyme has been identified and biochemically characterized in petals of Sinningia cardinalis and shown to be very specific for the 3-deoxyanthocyanidins luteolinidin (this pathway) and apigeninidin because it did not accept any other flavonoid substrates (flavonols, flavones, flavanones, 3-hydroxyanthocyanidins) [PMID 20458497]. It has been classified as an UGT88 enzyme, a phylogenetic clade which involves anthocyanidin 5,3-O-glycosyltransferase (see rose anthocyanin biosynthesis I (via cyanidin 5-O-β-D-glucoside)) [PMID 15944692] and chalcone 4'-O-glucosyltransferase (see aurone biosynthesis) [PMID 16832053].
